IMP biosynthesis via salvage pathway in Kribbella pratensis

Class: Purine metabolism. Proteins placed by automatic annotation (unreviewed entries).

Sub-pathway: IMP from hypoxanthine
Step 1 of 1: hypoxanthine phosphoribosyltransferase (EC 2.4.2.8). Genes: EV653_7167 (A0A4R8BS61)
  GMP + diphosphate = guanine + 5-phospho-alpha-D-ribose 1-diphosphate [RHEA:25424]
  IMP + diphosphate = hypoxanthine + 5-phospho-alpha-D-ribose 1-diphosphate [RHEA:17973]
